# Steroid degradation - Heyndrickxia coagulans 2-6
KEGG pathway bck00984
Organism: Heyndrickxia coagulans 2-6 (Prokaryotes > Bacteria > Bacilli > Heyndrickxia)
The steps and any description are KEGG's general ones. This genome's genes are matched to them by orthology.
Class: Metabolism > Xenobiotics biodegradation and metabolism

Reactions:
3-[(3aS,4S,5R,7aS)-5-Hydroxy-7a-methyl-1-oxooctahydro-1H-inden-4-yl]-3-oxopropanoyl-CoA => Acetyl-CoA + (3aS,4S,5R,7aS)-5-Hydroxy-7a-methyl-1-oxooctahydro-1H-indene-4-carboxyl-CoA. 3-[(3aS,4S,5R,7aS)-5-Hydroxy-7a-methyl-1-oxooctahydro-1H-inden-4-yl]-3-oxopropanoyl-CoA + CoA <=> (3aS,4S,5R,7aS)-5-Hydroxy-7a-methyl-1-oxooctahydro-1H-indene-4-carboxyl-CoA + Acetyl-CoA (R13479, EC 2.3.1.16). Catalysed by acetyl-CoA acyltransferase: BCO26_1417, BCO26_2200.
9-Carboxy-6-methyl-3,7-dioxononanoyl-CoA => Acetyl-CoA + 7-Carboxy-4-methyl-5-oxoheptanoyl-CoA. 9-Carboxy-6-methyl-3,7-dioxononanoyl-CoA + CoA <=> 7-Carboxy-4-methyl-5-oxoheptanoyl-CoA + Acetyl-CoA (R13483, EC 2.3.1.16). Catalysed by acetyl-CoA acyltransferase: BCO26_1417, BCO26_2200.
3,24-Dioxocholest-4-en-26-oyl-CoA => Propanoyl-CoA + 3-Oxochol-4-en-24-oyl-CoA. 3,24-Dioxocholest-4-en-26-oyl-CoA + CoA <=> 3-Oxochol-4-en-24-oyl-CoA + Propanoyl-CoA (R13467, EC 2.3.1.16). Catalysed by acetyl-CoA acyltransferase: BCO26_1417, BCO26_2200.
3,22-Dioxochol-4-en-24-oyl-CoA => Acetyl-CoA + 3-Oxopregnene-20-carboxyl-CoA. 3,22-Dioxochol-4-en-24-oyl-CoA + CoA <=> 3-Oxopregnene-20-carboxyl-CoA + Acetyl-CoA (R13471, EC 2.3.1.16). Catalysed by acetyl-CoA acyltransferase: BCO26_1417, BCO26_2200.
